A KEGG organism pathway
Organism: Citrobacter arsenatis (Prokaryotes > Bacteria > Enterobacteria > Citrobacter)
The steps and any description are KEGG's general ones. This genome's genes are matched to them by orthology.

## Reaction sequence 1
(1) Pyruvate + Thiamin diphosphate => 2-(alpha-Hydroxyethyl)thiamine diphosphate. Pyruvate + Thiamin diphosphate <=> 2-(alpha-Hydroxyethyl)thiamine diphosphate + CO2 (R00014, EC 1.2.4.1). Catalysed by pyruvate dehydrogenase E1 component: aceE (E1B03_05115).
(2) 2-(alpha-Hydroxyethyl)thiamine diphosphate + Enzyme N6-(lipoyl)lysine <=> [Dihydrolipoyllysine-residue acetyltransferase] S-acetyldihydrolipoyllysine + Thiamin diphosphate (R03270, EC 1.2.4.1). Catalysed by pyruvate dehydrogenase E1 component: aceE.
(3) [Dihydrolipoyllysine-residue acetyltransferase] S-acetyldihydrolipoyllysine <=> Acetyl-CoA + Enzyme N6-(dihydrolipoyl)lysine. Acetyl-CoA + Enzyme N6-(dihydrolipoyl)lysine <=> CoA + [Dihydrolipoyllysine-residue acetyltransferase] S-acetyldihydrolipoyllysine (R02569, EC 2.3.1.12). Catalysed by pyruvate dehydrogenase E2 component (dihydrolipoyllysine-residue acetyltransferase): aceF (E1B03_05120).
* Alternative to steps 1-3: Pyruvate => Acetyl-CoA. Pyruvate + CoA + NAD+ <=> Acetyl-CoA + CO2 + NADH + H+ (R00209, EC 1.2.1.104). Catalysed by pyruvate dehydrogenase E1 component: aceE; dihydrolipoyl dehydrogenase: lpdA (E1B03_05125); pyruvate dehydrogenase E2 component (dihydrolipoyllysine-residue acetyltransferase): aceF. Alternatively: 2 Reduced ferredoxin + Acetyl-CoA + CO2 + 2 H+ <=> 2 Oxidized ferredoxin + Pyruvate + CoA (R01196, EC 1.2.7.1). Catalysed by pyruvate-ferredoxin/flavodoxin oxidoreductase: nifJ (E1B03_13950). Alternatively: Pyruvate + CoA + Oxidized flavodoxin <=> Acetyl-CoA + CO2 + Reduced flavodoxin (R10866, EC 1.2.8.1). Catalysed by pyruvate-ferredoxin/flavodoxin oxidoreductase: nifJ.
(4) Enzyme N6-(dihydrolipoyl)lysine <=> Enzyme N6-(lipoyl)lysine. Enzyme N6-(dihydrolipoyl)lysine + NAD+ <=> Enzyme N6-(lipoyl)lysine + NADH + H+ (R07618, EC 1.8.1.4). Catalysed by dihydrolipoyl dehydrogenase: lpdA.

## Reaction sequence 2
(1) Acetyl-CoA <=> Acetyl phosphate. Acetyl-CoA + Orthophosphate <=> CoA + Acetyl phosphate (R00230, EC 2.3.1.8). Catalysed by phosphotransacetylase: pta (E1B03_19250); phosphate acetyltransferase: E1B03_18420.
(2) Acetyl phosphate <=> Acetate. ATP + Acetate <=> ADP + Acetyl phosphate (R00315, EC 2.7.2.1). Catalysed by acetate kinase: E1B03_18415.

## Reaction sequence 3
(1) Phosphoenolpyruvate + CO2 => Oxaloacetate. Orthophosphate + Oxaloacetate <=> H2O + Phosphoenolpyruvate + CO2 (R00345, EC 4.1.1.31). Catalysed by phosphoenolpyruvate carboxylase: E1B03_02190.
(2) Oxaloacetate <=> (S)-Malate. (S)-Malate + NAD+ <=> Oxaloacetate + NADH + H+ (R00342, EC 1.1.1.37). Catalysed by malate dehydrogenase: mdh (E1B03_23715).

## Further reactions
* (S)-Malate <=> Pyruvate + CO2. (S)-Malate + NADP+ <=> Pyruvate + CO2 + NADPH + H+ (R00216, EC 1.1.1.40). Catalysed by malate dehydrogenase (oxaloacetate-decarboxylating)(NADP+): E1B03_19275.
* Pyruvate <=> Phosphoenolpyruvate. ATP + Pyruvate + H2O <=> AMP + Phosphoenolpyruvate + Orthophosphate (R00199, EC 2.7.9.2). Catalysed by pyruvate, water dikinase: ppsA (E1B03_12015).
* Phosphoenolpyruvate => Pyruvate. ATP + Pyruvate <=> ADP + Phosphoenolpyruvate (R00200, EC 2.7.1.40). Catalysed by pyruvate kinase: pykF (E1B03_12185), pyk (E1B03_15970).
* Acetyl phosphate => Acetate. Acetyl phosphate + H2O <=> Acetate + Orthophosphate (R00317, EC 3.6.1.7). Catalysed by acylphosphatase: E1B03_09955.
* Acetyl-CoA + Formate <=> Pyruvate. Acetyl-CoA + Formate <=> CoA + Pyruvate (R00212, EC 2.3.1.54). Catalysed by formate C-acetyltransferase: pflB (E1B03_09655), pflB (E1B03_23070).
* Acetate <=> Acetyl adenylate. ATP + Acetate <=> Diphosphate + Acetyl adenylate (R00316, EC 6.2.1.1). Catalysed by acetyl-CoA synthetase: acs (E1B03_02830).
* Acetyl adenylate <=> Acetyl-CoA. Acetyl adenylate + CoA <=> AMP + Acetyl-CoA (R00236, EC 6.2.1.1). Catalysed by acetyl-CoA synthetase: acs.
* Acetyl-CoA => Acetoacetyl-CoA. 2 Acetyl-CoA <=> CoA + Acetoacetyl-CoA (R00238, EC 2.3.1.9). Catalysed by acetyl-CoA C-acetyltransferase: E1B03_13345, E1B03_18115, E1B03_21580.
* Acetyl-CoA => (S)-Malate. (S)-Malate + CoA <=> Acetyl-CoA + H2O + Glyoxylate (R00472, EC 2.3.3.9). Catalysed by malate synthase: aceB (E1B03_02505).
* (S)-Malate <=> Pyruvate. (S)-Malate + NAD+ <=> Pyruvate + CO2 + NADH + H+ (R00214, EC 1.1.1.38). Catalysed by malate dehydrogenase (oxaloacetate-decarboxylating): E1B03_13375, E1B03_20825.
* Pyruvate => Acetate. Pyruvate + Ubiquinone + H2O <=> Acetate + Ubiquinol + CO2 (R03145, EC 1.2.5.1). Catalysed by pyruvate dehydrogenase (quinone): poxB (E1B03_17270).
* Acetyl-CoA => Malonyl-CoA. ATP + Acetyl-CoA + HCO3- <=> ADP + Orthophosphate + Malonyl-CoA (R00742, EC 6.4.1.2). Catalysed by acetyl-CoA carboxylase, biotin carboxylase subunit: accC (E1B03_23825); acetyl-CoA carboxylase carboxyl transferase subunit alpha: accA (E1B03_05425); acetyl-CoA carboxylase carboxyl transferase subunit beta: accD (E1B03_18555); acetyl-CoA carboxylase biotin carboxyl carrier protein: accB (E1B03_23820).
* Acetyl-CoA => alpha-Isopropylmalate. alpha-Isopropylmalate + CoA <=> Acetyl-CoA + 3-Methyl-2-oxobutanoic acid + H2O (R01213, EC 2.3.3.13). Catalysed by 2-isopropylmalate synthase: leuA (E1B03_04920).
* Pyruvate <=> (R)-Lactate. (R)-Lactate + Quinone <=> Pyruvate + Hydroquinone (R11591, EC 1.1.5.12). Catalysed by D-lactate dehydrogenase (quinone): E1B03_17580.
* (R)-Lactate <=> Pyruvate. (R)-Lactate + NAD+ <=> Pyruvate + NADH + H+ (R00704, EC 1.1.1.28). Catalysed by D-lactate dehydrogenase (quinone): E1B03_17580; D-lactate dehydrogenase: E1B03_13935.
* Oxaloacetate <=> Phosphoenolpyruvate. ATP + Oxaloacetate <=> ADP + Phosphoenolpyruvate + CO2 (R00341, EC 4.1.1.49). Catalysed by phosphoenolpyruvate carboxykinase (ATP): pckA (E1B03_24495).
* Phosphoenolpyruvate => Pyruvate. Nucleoside triphosphate + Pyruvate <=> NDP + Phosphoenolpyruvate (R02320, EC 2.7.1.40). Catalysed by pyruvate kinase: pykF, pyk.
* (S)-Malate <=> Fumarate. (S)-Malate <=> Fumarate + H2O (R01082, EC 4.2.1.2). Catalysed by fumarate hydratase D: fumD (E1B03_12230); fumarate hydratase, class I: E1B03_03135, E1B03_08790, E1B03_12750; fumarate hydratase, class II: fumC (E1B03_12755).
* Fumarate => Succinate. Quinone + Succinate <=> Hydroquinone + Fumarate (R02164, EC 1.3.5.1). Catalysed by succinate dehydrogenase flavoprotein subunit: frdA (E1B03_03310); succinate dehydrogenase iron-sulfur subunit: E1B03_03305; succinate dehydrogenase subunit C: frdC (E1B03_03300); succinate dehydrogenase subunit D: frdD (E1B03_03295).
* (S)-Malate <=> Oxaloacetate. (S)-Malate + FAD <=> Oxaloacetate + FADH2 (R01257, EC 1.1.5.4). Catalysed by malate dehydrogenase (quinone): mqo (E1B03_18035).
* (S)-Lactate => Pyruvate. (S)-Lactate + 2 Ferricytochrome c <=> Pyruvate + 2 Ferrocytochrome c + 2 H+ (R00196, EC 1.1.2.3). Catalysed by L-lactate dehydrogenase (cytochrome): E1B03_25485.
* Ethanol <=> Acetaldehyde. Ethanol + NADP+ <=> Acetaldehyde + NADPH + H+ (R00746, EC 1.1.1.2). Catalysed by alcohol/geraniol dehydrogenase (NADP+): E1B03_03980; alcohol dehydrogenase (NADP+): E1B03_15025.
* Acetaldehyde <=> Acetyl-CoA. Acetaldehyde + CoA + NAD+ <=> Acetyl-CoA + NADH + H+ (R00228, EC 1.2.1.10). Catalysed by acetaldehyde dehydrogenase / alcohol dehydrogenase: adhE (E1B03_14790); acetaldehyde dehydrogenase: E1B03_06460.
* Acetaldehyde <=> Acetate. Acetaldehyde + NADP+ + H2O <=> Acetate + NADPH + H+ (R00711, EC 1.2.1.-). Catalysed by aldehyde dehydrogenase: E1B03_25410.
* Ethanol <=> Acetaldehyde. Ethanol + NAD+ <=> Acetaldehyde + NADH + H+ (R00754, EC 1.1.1.1). Catalysed by alcohol dehydrogenase: fucO (E1B03_01875); S-(hydroxymethyl)glutathione dehydrogenase / alcohol dehydrogenase: E1B03_13780; alcohol dehydrogenase: eutG (E1B03_19225); acetaldehyde dehydrogenase / alcohol dehydrogenase: adhE; alcohol dehydrogenase: yiaY (E1B03_25415).
* (R)-S-Lactoylglutathione => (R)-Lactate. (R)-S-Lactoylglutathione + H2O <=> Glutathione + (R)-Lactate (R01736, EC 3.1.2.6). Catalysed by hydroxyacylglutathione hydrolase: gloB (E1B03_05565), E1B03_09775.
* (R)-Lactaldehyde <=> Methylglyoxal. (R)-Lactaldehyde + NAD+ <=> Methylglyoxal + NADH + H+ (R02527, EC 1.1.1.79). Catalysed by glyoxylate/hydroxypyruvate reductase: ghrA (E1B03_10285).
* Methylglyoxal => Pyruvate. Methylglyoxal + NAD+ + H2O <=> Pyruvate + NADH + H+ (R00203, EC 1.2.1.22). Catalysed by lactaldehyde dehydrogenase / glycolaldehyde dehydrogenase: aldA (E1B03_13845).
* (S)-Lactaldehyde => (S)-Lactate. (S)-Lactaldehyde + NAD+ + H2O <=> (S)-Lactate + NADH + H+ (R01446, EC 1.2.1.22). Catalysed by lactaldehyde dehydrogenase / glycolaldehyde dehydrogenase: aldA.
* (R)-S-Lactoylglutathione <=> Methylglyoxal. (R)-S-Lactoylglutathione <=> Glutathione + Methylglyoxal (R02530, EC 4.4.1.5). Catalysed by lactoylglutathione lyase: gloA (E1B03_12560), E1B03_14045.
* Ethanol => Acetaldehyde. Ethanol + Ubiquinone <=> Acetaldehyde + Ubiquinol (R09479, EC 1.1.5.5). Catalysed by alcohol dehydrogenase (quinone), cytochrome c subunit: E1B03_12355.

## Other genes on the map
* ghrB (E1B03_25235): glyoxylate/hydroxypyruvate reductase GhrB [K00090; EC 1.1.1.79, 1.1.1.81, 1.1.1.215]

Name of this pathway: Pyruvate metabolism - Citrobacter arsenatis
KEGG pathway cars00620
Class: Metabolism > Carbohydrate metabolism

## Modules complete in this genome
* Phosphate acetyltransferase-acetate kinase pathway, acetyl-CoA => acetate (M00579)
* CAM (Crassulacean acid metabolism), dark (M00168)
* Pyruvate oxidation, pyruvate => acetyl-CoA (M00307)
